Organism: Olea europaea
Source: MapMan bin assignment (PLAZA 5.0)

Genes assigned to this bin (2):
- Oeu045493.1
- Oeu023464.1

MapMan bin: Protein homeostasis > protein repair > protein-L-isoaspartate methyltransferase
Identifier: 19.5.1
Parent bin: Protein homeostasis > protein repair
